L-threonine biosynthesis in Nocardioides exalbidus

Class: Amino-acid biosynthesis. Proteins placed by automatic annotation (unreviewed entries).

Sub-pathway: L-threonine from L-aspartate
Step 1 of 5: aspartate kinase (EC 2.7.2.4). Genes: SAMN04489844_1778 (A0A1H4Q6C5)
  L-aspartate + ATP = 4-phospho-L-aspartate + ADP [RHEA:23776]
Step 2 of 5: aspartate-semialdehyde dehydrogenase (EC 1.2.1.11). Genes: asd (SAMN04489844_1779, A0A1H4Q6I6)
  L-aspartate 4-semialdehyde + phosphate + NADP(+) = 4-phospho-L-aspartate + NADPH + H(+) [RHEA:24284]
Step 3 of 5: homoserine dehydrogenase (EC 1.1.1.3). Genes: SAMN04489844_2967 (A0A1H4V9S9)
  L-homoserine + NAD(+) = L-aspartate 4-semialdehyde + NADH + H(+) [RHEA:15757]
  L-homoserine + NADP(+) = L-aspartate 4-semialdehyde + NADPH + H(+) [RHEA:15761]
Step 4 of 5: homoserine kinase (EC 2.7.1.39). Genes: thrB (SAMN04489844_2969, A0A1H4VA32)
  L-homoserine + ATP = O-phospho-L-homoserine + ADP + H(+) [RHEA:13985]
Step 5 of 5: threonine synthase (EC 4.2.3.1). Genes: SAMN04489844_2968 (A0A1H4VAV7)
  O-phospho-L-homoserine + H2O = L-threonine + phosphate [RHEA:10840]
